Glycerophospholipid metabolism in Bifidobacterium lemurum

Class: Membrane lipid metabolism. Proteins placed by automatic annotation (unreviewed entries).

Member: glycerol-3-phosphate dehydrogenase [NAD(P)(+)] (EC 1.1.1.94); glycerol-3-phosphate dehydrogenase (NAD(+)) (EC 1.1.1.8). Genes: gpsA (BLEM_0272, A0A261FUZ3)
  sn-glycerol 3-phosphate + NAD(+) = dihydroxyacetone phosphate + NADH + H(+) [RHEA:11092]
  sn-glycerol 3-phosphate + NADP(+) = dihydroxyacetone phosphate + NADPH + H(+) [RHEA:11096]
